Organism: Halobacteroides halobius DSM 5150. Proteins placed by automatic annotation (unreviewed entries).

Sub-pathway: L-leucine from 3-methyl-2-oxobutanoate
Step 1 of 4: 2-isopropylmalate synthase (EC 2.3.3.13). Genes: leuA (Halha_0246, L0K817)
  3-methyl-2-oxobutanoate + acetyl-CoA + H2O = (2S)-2-isopropylmalate + CoA + H(+) [RHEA:21524]
Step 2 of 4: 3-isopropylmalate dehydratase (EC 4.2.1.33). Genes: leuD (Halha_0248, L0K6U9), leuC (Halha_0247, L0K7C2)
  (2R,3S)-3-isopropylmalate = (2S)-2-isopropylmalate [RHEA:32287]
Step 4 of 4: branched-chain-amino-acid transaminase (EC 2.6.1.42). Genes: ilvE (Halha_1587, L0KAF4)
  L-valine + 2-oxoglutarate = 3-methyl-2-oxobutanoate + L-glutamate [RHEA:24813]
  L-isoleucine + 2-oxoglutarate = (S)-3-methyl-2-oxopentanoate + L-glutamate [RHEA:24801]
  L-leucine + 2-oxoglutarate = 4-methyl-2-oxopentanoate + L-glutamate [RHEA:18321]

Pathway: L-leucine biosynthesis (amino-acid biosynthesis) in Halobacteroides halobius DSM 5150.
